# Kitasatospora purpeofusca ZZ-48

Carbohydrate-active enzymes of this genome, by CAZy family (locus or protein name [GenBank protein]).
Taxonomy ID: 67352
Lineage: cellular organisms; Bacteria; Bacillati; Actinomycetota; Actinomycetes; Kitasatosporales; Streptomycetaceae; Kitasatospora
Glycoside Hydrolases (GH) in 87 proteins; GlycosylTransferases (GT) in 73 proteins; Polysaccharide Lyases (PL) in 1 proteins; Carbohydrate Esterases (CE) in 10 proteins; Auxiliary Activitys (AA) in 3 proteins; Carbohydrate-Binding Modules (CBM) in 63 proteins

GH1 (4): ACFCLZ_06610 [XHR65333.1]; ACFCLZ_33515 [XHR63271.1]; ACFCLZ_36870 (fragment) [XHR63907.1]; ACFCLZ_26510 [XHR61999.1]
GH3 (6): ACFCLZ_32845 [XHR63143.1]; ACFCLZ_28490 [XHR62354.1]; ACFCLZ_34710 [XHR63497.1]; ACFCLZ_26505 [XHR61998.1]; ACFCLZ_36860 [XHR63905.1]; ACFCLZ_15450 [XHR66960.1]
GH4 (1): ACFCLZ_26555 [XHR62008.1]
GH5 (1): ACFCLZ_05495 [XHR65119.1]
GH6 (1): ACFCLZ_24910 [XHR61713.1]
GH8 (1): ACFCLZ_05455 [XHR65111.1]
GH12+CBM13 (1): ACFCLZ_15520 [XHR66974.1]
GH13 (7): ACFCLZ_32690 [XHR63113.1]; ACFCLZ_10590 (TreZ) [XHR66070.1]; ACFCLZ_14760 (TreS) [XHR66834.1]; ACFCLZ_14755 [XHR67673.1]; ACFCLZ_10585 (TreY) [XHR66069.1]; ACFCLZ_31905 [XHR62976.1]; ACFCLZ_15595 [XHR66988.1]
GH13+CBM20 (1): ACFCLZ_11935 [XHR66323.1]
GH15 (3): ACFCLZ_28870 [XHR62425.1]; ACFCLZ_01290 [XHR64342.1]; ACFCLZ_37760 [XHR64078.1]
GH16 (2): ACFCLZ_35350 [XHR63621.1]; ACFCLZ_28995 [XHR62444.1]
GH18 (2): ACFCLZ_26420 [XHR61981.1]; ACFCLZ_13535 [XHR66620.1]
GH18+CBM16 (1): ACFCLZ_30345 [XHR62697.1]
GH18+CBM5 (3): ACFCLZ_12320 [XHR66396.1]; ACFCLZ_24665 [XHR67763.1]; ACFCLZ_29075 [XHR62459.1]
GH19 (1): ACFCLZ_07915 [XHR65580.1]
GH20 (3): ACFCLZ_24360 [XHR61617.1]; ACFCLZ_04940 [XHR65017.1]; ACFCLZ_06630 [XHR65337.1]
GH25 (1): ACFCLZ_03830 [XHR64817.1]
GH26 (1): ACFCLZ_15515 [XHR66973.1]
GH27+CBM13 (1): ACFCLZ_34430 [XHR63446.1]
GH27+CBM51+CBM51 (1): ACFCLZ_34425 [XHR67870.1]
GH30 (1): ACFCLZ_07845 [XHR65567.1]
GH35 (3): ACFCLZ_37070 [XHR63945.1]; ACFCLZ_33455 [XHR63261.1]; ACFCLZ_00845 [XHR64259.1]
GH36 (1): ACFCLZ_08005 [XHR65598.1]
GH42 (1): ACFCLZ_05865 [XHR65190.1]
GH46 (1): ACFCLZ_08825 [XHR65742.1]
GH63 (1): ACFCLZ_05825 [XHR65182.1]
GH65 (1): ACFCLZ_20540 [XHR60913.1]
GH77 (1): ACFCLZ_26635 (MalQ) [XHR67790.1]
GH84+CBM32+CBM32 (1): ACFCLZ_26630 [XHR62021.1]
GH114 (1): ACFCLZ_18470 [XHR67521.1]
GH135 (1): ACFCLZ_18465 [XHR67520.1]
GH154 (1): ACFCLZ_00865 [XHR64263.1]
GH176 (1): ACFCLZ_25640 [XHR67782.1]
GH178 (1): ACFCLZ_12165 [XHR66368.1]
GH184 (2): ACFCLZ_37350 [XHR63999.1]; ACFCLZ_16005 [XHR67063.1]
GHnc (5): ACFCLZ_34460 (fragment) [XHR63452.1]; ACFCLZ_34310 [XHR63424.1]; ACFCLZ_34545 [XHR63468.1]; ACFCLZ_27650 [XHR62208.1]; ACFCLZ_02855 [XHR64633.1]
GHnc+CBM50 (5): ACFCLZ_16605 [XHR67176.1]; ACFCLZ_34050 [XHR63373.1]; ACFCLZ_31920 [XHR62979.1]; ACFCLZ_28080 [XHR62282.1]; ACFCLZ_07295 [XHR65464.1]
GT1 (8): ACFCLZ_04550 [XHR64945.1]; ACFCLZ_01570 [XHR64392.1]; ACFCLZ_36360 [XHR63809.1]; ACFCLZ_04880 [XHR65006.1]; ACFCLZ_30455 (fragment) [XHR62717.1]; ACFCLZ_23660 [XHR61489.1]; ACFCLZ_34930 [XHR63540.1]; ACFCLZ_05040 [XHR65036.1]
GT2 (21): ACFCLZ_24000 [XHR61552.1]; ACFCLZ_35195 [XHR63591.1]; ACFCLZ_37025 [XHR63936.1]; ACFCLZ_12550 [XHR66441.1]; ACFCLZ_30800 [XHR62773.1]; ACFCLZ_04705 [XHR64973.1]; ACFCLZ_19190 [XHR60664.1]; ACFCLZ_13425 [XHR66601.1]; ACFCLZ_33860 [XHR63338.1]; ACFCLZ_32230 [XHR63034.1]; ACFCLZ_28990 [XHR67814.1]; ACFCLZ_22785 [XHR61324.1]; ACFCLZ_23280 [XHR61418.1]; ACFCLZ_22730 [XHR61313.1]; ACFCLZ_04680 [XHR64968.1]; ACFCLZ_22755 [XHR61318.1]; ACFCLZ_24920 [XHR61714.1]; ACFCLZ_24720 [XHR61679.1]; ACFCLZ_15510 [XHR66972.1]; ACFCLZ_19690 [XHR60751.1]; ACFCLZ_23275 [XHR61417.1]
GT4 (20): ACFCLZ_32190 [XHR63026.1]; ACFCLZ_32255 [XHR63039.1]; ACFCLZ_27965 [XHR62262.1]; ACFCLZ_32225 [XHR63033.1]; ACFCLZ_11475 [XHR66236.1]; ACFCLZ_21445 (MshA) [XHR67733.1]; ACFCLZ_32200 [XHR63028.1]; ACFCLZ_12175 [XHR66370.1]; ACFCLZ_05035 [XHR65035.1]; ACFCLZ_29120 [XHR62468.1]; ACFCLZ_36730 [XHR67888.1]; ACFCLZ_33040 [XHR63181.1]; ACFCLZ_08530 [XHR65695.1]; ACFCLZ_37730 (fragment) [XHR64072.1]; ACFCLZ_27635 [XHR62205.1]; ACFCLZ_33035 [XHR63180.1]; ACFCLZ_18440 (PelF) [XHR67516.1]; ACFCLZ_15855 [XHR67037.1]; ACFCLZ_32205 [XHR63029.1]; ACFCLZ_27610 [XHR62200.1]
GT20 (1): ACFCLZ_21200 [XHR61029.1]
GT28 (3): ACFCLZ_35060 [XHR63564.1]; ACFCLZ_10805 [XHR66113.1]; ACFCLZ_11255 (MurG) [XHR66194.1]
GT32 (1): ACFCLZ_29045 (fragment) [XHR62454.1]
GT35 (1): ACFCLZ_14750 (GlgP) [XHR66833.1]
GT39 (2): ACFCLZ_12305 [XHR66393.1]; ACFCLZ_16845 [XHR67694.1]
GT51 (6): ACFCLZ_03530 [XHR64764.1]; ACFCLZ_19255 [XHR60676.1]; ACFCLZ_06365 [XHR65285.1]; ACFCLZ_24700 [XHR61677.1]; ACFCLZ_17860 [XHR67410.1]; ACFCLZ_25000 [XHR61728.1]
GT81 (1): ACFCLZ_21205 [XHR61030.1]
GT87 (1): ACFCLZ_24475 [XHR61637.1]
GT119 (4): ACFCLZ_16870 [XHR67224.1]; ACFCLZ_19485 [XHR67718.1]; ACFCLZ_13385 (RodA) [XHR66594.1]; ACFCLZ_11260 (FtsW) [XHR66195.1]
GTnc (4): ACFCLZ_24065 [XHR61565.1]; ACFCLZ_31695 (fragment) [XHR67845.1]; ACFCLZ_19610 [XHR60736.1]; ACFCLZ_17320 [XHR67308.1]
PL9 (1): ACFCLZ_29640 [XHR62568.1]
CE4 (5): ACFCLZ_34980 (fragment) [XHR63550.1]; ACFCLZ_06640 [XHR65339.1]; ACFCLZ_01160 [XHR64319.1]; ACFCLZ_10550 (fragment) [XHR66062.1]; ACFCLZ_01550 (fragment) [XHR64388.1]
CE9 (2): ACFCLZ_05030 [XHR65034.1]; ACFCLZ_21170 (NagA) [XHR61023.1]
CE14 (2): ACFCLZ_16470 (McA) [XHR67151.1]; ACFCLZ_16080 (MshB) [XHR67078.1]
CEnc (1): ACFCLZ_35240 [XHR63599.1]
AA10 (3): ACFCLZ_01585 [XHR64395.1]; ACFCLZ_21465 [XHR61078.1]; ACFCLZ_08885 [XHR65753.1]
CBM2+GH18 (3): ACFCLZ_24470 [XHR61636.1]; ACFCLZ_32085 [XHR63007.1]; ACFCLZ_31840 [XHR62963.1]
CBM3+GHnc (1): ACFCLZ_01685 [XHR64414.1]
CBM5+GH19 (1): ACFCLZ_06995 [XHR65406.1]
CBM12 (4): ACFCLZ_09220 [XHR65812.1]; ACFCLZ_06280 [XHR65268.1]; ACFCLZ_01850 [XHR64447.1]; ACFCLZ_01075 [XHR64302.1]
CBM12+GH19 (1): ACFCLZ_36645 [XHR63866.1]
CBM13 (14): ACFCLZ_34530 [XHR63465.1]; ACFCLZ_08895 [XHR65755.1]; ACFCLZ_04310 (fragment) [XHR64898.1]; ACFCLZ_04305 [XHR64897.1]; ACFCLZ_10640 [XHR66080.1]; ACFCLZ_04315 [XHR64899.1]; ACFCLZ_33360 [XHR63243.1]; ACFCLZ_29280 [XHR62500.1]; ACFCLZ_28710 [XHR62397.1]; ACFCLZ_01080 [XHR64303.1]; ACFCLZ_20360 [XHR60880.1]; ACFCLZ_06705 [XHR65352.1]; ACFCLZ_07840 [XHR65566.1]; ACFCLZ_07570 [XHR65513.1]
CBM13+CBM13 (1): ACFCLZ_07190 [XHR65444.1]
CBM13+CBM13+CBM13 (1): ACFCLZ_36440 [XHR63825.1]
CBM13+CBM84 (1): ACFCLZ_38470 [XHR67951.1]
CBM16 (3): ACFCLZ_01750 [XHR64427.1]; ACFCLZ_01755 [XHR64428.1]; ACFCLZ_30870 [XHR62785.1]
CBM16+GH18 (7): ACFCLZ_37180 [XHR63967.1]; ACFCLZ_34520 [XHR63463.1]; ACFCLZ_25095 [XHR61742.1]; ACFCLZ_09975 [XHR65955.1]; ACFCLZ_16395 [XHR67136.1]; ACFCLZ_13435 [XHR66603.1]; ACFCLZ_03200 [XHR64700.1]
CBM32 (2): ACFCLZ_01305 [XHR64345.1]; ACFCLZ_02675 [XHR64603.1]
CBM32+CBM32+GH123+CBM66 (1): ACFCLZ_01055 [XHR64298.1]
CBM35 (1): ACFCLZ_21165 [XHR61022.1]
CBM48+GH13 (3): ACFCLZ_14770 (GlgB) [XHR66836.1]; ACFCLZ_14730 (GlgX) [XHR66829.1]; ACFCLZ_10575 (GlgX) [XHR66067.1]
CBM50 (2): ACFCLZ_31330 [XHR62871.1]; ACFCLZ_32645 [XHR63105.1]
CBMnc (1): ACFCLZ_12210 [XHR66375.1]